# FCER2
Organism: Equus caballus

Ligands in cell-cell communication lists:
LOC100057298: listed by ConnectomeDB2025; inferred from the human pair; PMID 1386409